N-acetylneuraminate metabolism in Streptomyces dysideae

Class: Amino-sugar metabolism. Proteins placed by automatic annotation (unreviewed entries).

Member: N-acylneuraminate cytidylyltransferase (EC 2.7.7.43). Genes: AQJ91_07685 (A0A101V351)
  an N-acylneuraminate + CTP = a CMP-N-acyl-beta-neuraminate + diphosphate [RHEA:11344]
